Mismatch repair - Sphaerotilus sulfidivorans
KEGG pathway snn03430
Organism: Sphaerotilus sulfidivorans (Prokaryotes > Bacteria > Betaproteobacteria > Sphaerotilus)
Derived from the reference map by orthology, which does not show that the pathway is active here.
Class: Genetic Information Processing > Replication and repair

Genes
mutS (EWH46_03855): DNA mismatch repair protein MutS [K03555]
mutL (EWH46_03690): DNA mismatch repair endonuclease MutL [K03572]
EWH46_19065: ATP-dependent helicase [K03657; EC 5.6.2.4]
EWH46_11245: DNA helicase II [K03657; EC 5.6.2.4]
EWH46_11920: exodeoxyribonuclease I [K01141; EC 3.1.11.1]
xseA (EWH46_05285): exodeoxyribonuclease VII large subunit [K03601; EC 3.1.11.6]
xseB (EWH46_03195): exodeoxyribonuclease VII small subunit [K03602; EC 3.1.11.6]
recJ (EWH46_05470): single-stranded-DNA-specific exonuclease RecJ [K07462; EC 3.1.-.-]
ssb (EWH46_02675): single-stranded DNA-binding protein [K03111]
EWH46_03410: DNA polymerase III subunit alpha [K02337; EC 2.7.7.7]
EWH46_16135: DNA polymerase III subunit beta [K02338; EC 2.7.7.7]
EWH46_08815: DNA polymerase III subunit gamma/tau [K02343; EC 2.7.7.7]
EWH46_16330: DNA polymerase III subunit delta [K02340; EC 2.7.7.7]
EWH46_08860: DNA polymerase III subunit delta' [K02341; EC 2.7.7.7]
EWH46_10060: 3'-5' exonuclease [K02342; EC 2.7.7.7]
EWH46_15795: DNA polymerase III subunit epsilon [K02342; EC 2.7.7.7]
EWH46_10625: 3'-5' exonuclease [K02342; EC 2.7.7.7]
EWH46_13395: DNA polymerase III subunit epsilon [K02342; EC 2.7.7.7]
EWH46_08025: DNA polymerase III subunit chi [K02339; EC 2.7.7.7]
ligA (EWH46_10175): NAD-dependent DNA ligase LigA [K01972; EC 6.5.1.2]
